AGORA2 Clostridium spiroforme DSM 1552: Aminosugar metabolism
Organism: Clostridium spiroforme DSM 1552
11 reactions and 18 genes.

reaction | equation | compartment | EC | gene rule | PMID
Hexosaminidase | N,N-diacetylchitobiose + H2O ⇌ 2 N-acetyl-D-glucosamine | cytosol | 3.2.1.52 | (428126.7.peg.110 and 428126.7.peg.632) or (428126.7.peg.1502 and 428126.7.peg.1503) or 428126.7.peg.1806 or 428126.7.peg.1927 or 428126.7.peg.2021 or 428126.7.peg.436 | -
N-acetylmannosamine 6-phosphate epimerase | N-acetyl-D-mannosamine 6-phosphate(2-) ⇌ N-acetyl-D-glucosamine 6-phosphate(2-) | cytosol | 5.1.3.9 | 428126.7.peg.2087 | -
N-Acetylglucosamine-6-Phosphate Deacetylase | N-acetyl-D-glucosamine 6-phosphate(2-) + H2O → Acetate + D-Glucosamine 6-phosphate | cytosol | 3.5.1.25 | 428126.7.peg.726 | -
Glucosamine-6-Phosphate Deaminase | D-Glucosamine 6-phosphate + H2O → D-Fructose 6-phosphate + Ammonium | cytosol | 3.5.99.6 | 428126.7.peg.1540 | -
Glutamine-Fructose-6-Phosphate Transaminase | D-Fructose 6-phosphate + L-glutamine → D-Glucosamine 6-phosphate + L-glutamate | cytosol | 2.6.1.16 | 428126.7.403.peg | -
UDP-N-Acetylglucosamine Diphosphorylase | N-Acetyl-D-glucosamine 1-phosphate + H+ + UTP → Diphosphate + UDP-N-acetyl-alpha-D-glucosamine(2-) | cytosol | 2.7.7.23 | 428126.7.2074_5_4.peg | -
UDP-N-acetylglucosamine 2-epimerase | UDP-N-acetyl-alpha-D-glucosamine(2-) ⇌ UDP-N-acetyl-D-mannosamine | cytosol | 5.1.3.14 | 428126.7.peg.119 or 428126.7.peg.1771 or 428126.7.peg.598 | -
beta-1,4-N-acetylmannosaminyltransferase | UDP-N-acetyl-D-mannosamine + Undecaprenyl diphospho N-acetyl-glucosamine ⇌ N-Acetyl-beta-D-mannosaminyl-1,4-N-acetyl-D- glucosaminyldiphosphoundecaprenol + H+ + UDP | cytosol | 2.4.1.187 | - | -
UDP-N-acetyl-D-glucosamine 2-epimerase (Hydrolysis) | H2O + UDP-N-acetyl-alpha-D-glucosamine(2-) ⇌ N-acetyl-D-mannosamine + H+ + UDP | cytosol | 3.2.1.183, 5.1.3.14, 5.1.3.7 | 428126.7.peg.119 or 428126.7.peg.1771 or 428126.7.peg.598 | -
UDP-N-Acetylglucosamine 4-Epimerase | UDP-N-acetyl-alpha-D-glucosamine(2-) ⇌ UDP-N-acetyl-D-galactosamine(2-) | cytosol | 5.1.3.7 | 428126.7.peg.838 | -
UDP-N-acetylglucosamine 1-carboxyvinyltransferase (EC 2.5.1.7) | Phosphoenolpyruvate + UDP-N-acetyl-alpha-D-glucosamine(2-) ⇌ phosphate + UDP-N-acetyl-3-O-(1-carboxyvinyl)-D-glucosamine | cytosol | 2.5.1.7 | 428126.7.peg.2028 | -